# Nucleotide excision repair - Anaplasma phagocytophilum HZ
KEGG pathway aph03420
Organism: Anaplasma phagocytophilum HZ (Prokaryotes > Bacteria > Alphaproteobacteria > Anaplasma)
The steps and any description are KEGG's general ones. This genome's genes are matched to them by orthology.
Class: Genetic Information Processing > Replication and repair

## Genes
mfd (APH_0107): transcription-repair coupling factor [K03723; EC 5.6.2.4]
uvrA (APH_0537): excinuclease ABC, A subunit [K03701]
uvrB (APH_1367): excinuclease ABC, B subunit [K03702]
uvrC (APH_0884): excinuclease ABC, C subunit [K03703]
APH_0903: helicase, UvrD/Rep family [K03657; EC 5.6.2.4]
ligA (APH_0138): DNA ligase, NAD-dependent [K01972; EC 6.5.1.2]
